A KEGG organism pathway
Organism: Flavobacterium pallidum (Prokaryotes > Bacteria > Bacteroidota > Flavobacterium)
Projected from a reference pathway through KEGG orthologs, so not all of it need apply to this organism.

Reaction sequence 1 (genes listed for only part of it)
Step 1: Phosphoenolpyruvate + D-Erythrose 4-phosphate => 2-Dehydro-3-deoxy-D-arabino-heptonate 7-phosphate. Reaction R01826. No gene is listed for this step.
Step 2: 2-Dehydro-3-deoxy-D-arabino-heptonate 7-phosphate => 3-Dehydroquinate. 2-Dehydro-3-deoxy-D-arabino-heptonate 7-phosphate <=> 3-Dehydroquinate + Orthophosphate (R03083, EC 4.2.3.4). Catalysed by 3-dehydroquinate synthase: aroB (HYN49_13850).
Step 3: 3-Dehydroquinate <=> 3-Dehydroshikimate. 3-Dehydroquinate <=> 3-Dehydroshikimate + H2O (R03084, EC 4.2.1.10). Catalysed by 3-dehydroquinate dehydratase II: aroQ (HYN49_14945).
Step 4: 3-Dehydroshikimate <=> Shikimate. Reaction R02413. No gene is listed for this step.
Step 5: Shikimate => Shikimate 3-phosphate. ATP + Shikimate <=> ADP + Shikimate 3-phosphate (R02412, EC 2.7.1.71). Catalysed by shikimate kinase: HYN49_07815.
Step 6: Shikimate 3-phosphate <=> 5-O-(1-Carboxyvinyl)-3-phosphoshikimate. Phosphoenolpyruvate + Shikimate 3-phosphate <=> Orthophosphate + 5-O-(1-Carboxyvinyl)-3-phosphoshikimate (R03460, EC 2.5.1.19). Catalysed by 3-phosphoshikimate 1-carboxyvinyltransferase: HYN49_06210.
Step 7: 5-O-(1-Carboxyvinyl)-3-phosphoshikimate => Chorismate. 5-O-(1-Carboxyvinyl)-3-phosphoshikimate <=> Chorismate + Orthophosphate (R01714, EC 4.2.3.5). Catalysed by chorismate synthase: HYN49_11280.

Further reactions
  Chorismate => Anthranilate. Chorismate + Ammonia <=> Anthranilate + Pyruvate + H2O (R00985, EC 4.1.3.27). Catalysed by anthranilate synthase component II: HYN49_09395.
  Chorismate => Anthranilate. Chorismate + L-Glutamine <=> Anthranilate + Pyruvate + L-Glutamate (R00986, EC 4.1.3.27). Catalysed by anthranilate synthase component II: HYN49_09395.
  Chorismate <=> Prephenate (R01715, EC 5.4.99.5). Catalysed by chorismate mutase: HYN49_06135.
  Phenylpyruvate <=> L-Phenylalanine. L-Phenylalanine + 2-Oxoglutarate <=> Phenylpyruvate + L-Glutamate (R00694, EC 2.6.1.1, 2.6.1.9). Catalysed by aspartate aminotransferase: HYN49_01640, HYN49_14380; histidinol-phosphate aminotransferase: HYN49_13940.
  3-(4-Hydroxyphenyl)pyruvate <=> L-Tyrosine. L-Tyrosine + 2-Oxoglutarate <=> 3-(4-Hydroxyphenyl)pyruvate + L-Glutamate (R00734, EC 2.6.1.1, 2.6.1.9). Catalysed by aspartate aminotransferase: HYN49_01640, HYN49_14380; histidinol-phosphate aminotransferase: HYN49_13940.

Name of this pathway: Phenylalanine, tyrosine and tryptophan biosynthesis - Flavobacterium pallidum
KEGG pathway fpal00400
Class: Metabolism > Amino acid metabolism
